Phenylalanine metabolism - Galendromus occidentalis (western predatory mite)
KEGG pathway goe00360
Organism: Galendromus occidentalis (western predatory mite) (Eukaryotes > Animals > other Arthropods > Chelicerates)
Derived from the reference map by orthology, which does not show that the pathway is active here.
Class: Metabolism > Amino acid metabolism

[Reactions]
  Phenylpyruvate <=> L-Phenylalanine. L-Phenylalanine + 2-Oxoglutarate <=> Phenylpyruvate + L-Glutamate (R00694, EC 2.6.1.1, 2.6.1.5). Catalysed by tyrosine aminotransferase: Tat (100901487); aspartate aminotransferase, cytoplasmic: Got1 (100907428); aspartate aminotransferase, mitochondrial: Got2 (100905190), 100908879.
  Phenylpyruvate => 2-Hydroxyphenylacetate. Phenylpyruvate + Oxygen <=> 2-Hydroxyphenylacetate + CO2 (R01372, EC 1.13.11.27). Catalysed by 4-hydroxyphenylpyruvate dioxygenase: Hpd (100900629).
  Phenylacetaldehyde <=> Phenylacetic acid. Phenylacetaldehyde + NAD+ + H2O <=> Phenylacetic acid + NADH + H+ (R02536, EC 1.2.1.5). Catalysed by aldehyde dehydrogenase (NAD(P)+): 100898277, 100906894, 100907329.
  Phenylacetaldehyde <=> Phenylacetic acid. Phenylacetaldehyde + NADP+ + H2O <=> Phenylacetic acid + NADPH + H+ (R02537, EC 1.2.1.5). Catalysed by aldehyde dehydrogenase (NAD(P)+): 100898277, 100906894, 100907329.
  Phenylpyruvate <=> 2-Hydroxy-3-phenylpropenoate (R01378, EC 5.3.2.1). Catalysed by phenylpyruvate tautomerase: 100905807.
  Phenethylamine <=> Phenylacetaldehyde. Phenethylamine + Oxygen + H2O <=> Phenylacetaldehyde + Ammonia + Hydrogen peroxide (R02613, EC 1.4.3.4). Catalysed by monoamine oxidase: 100905224.
  L-Phenylalanine => L-Tyrosine. Tetrahydrobiopterin + L-Phenylalanine + Oxygen <=> Dihydrobiopterin + L-Tyrosine + H2O (R01795, EC 1.14.16.1). Catalysed by phenylalanine-4-hydroxylase: Hn (100899933).
